Organism: Brassica rapa
Source: MapMan bin assignment (PLAZA 5.0)

Genes assigned to this bin (6):
BraA01t01255Z BraA01t01256Z BraA02t08285Z BraA03t14371Z BraA06t24238Z BraA09t37991Z

MapMan bin: External stimuli response > virus > tobamovirus multiplication > replication host factor (TOM1)
Identifier: 26.11.2.1
Parent bin: External stimuli response > virus > tobamovirus multiplication
